Organism: Solanum lycopersicum
Source: MapMan bin assignment (PLAZA 5.0)

Genes assigned to this bin (2):
- LOC101247022 (uncharacterized LOC101247022)
- LOC101259518 (uncharacterized LOC101259518)

MapMan bin: RNA processing > pre-mRNA splicing > U2-type-intron-specific major spliceosome > U1 small nuclear ribonucleoprotein particle (snRNP) > accessory protein activities > pre-mRNA-processing protein (LUC7)
Identifier: 16.2.1.1.5.2
Parent bin: RNA processing > pre-mRNA splicing > U2-type-intron-specific major spliceosome > U1 small nuclear ribonucleoprotein particle (snRNP) > accessory protein activities
